Pathway: Homologous recombination - Xanthomonas hawaiiensis
KEGG pathway xha03440
Organism: Xanthomonas hawaiiensis (Prokaryotes > Bacteria > other Gammaproteobacteria > Xanthomonas)
Projected from a reference pathway through KEGG orthologs, so not all of it need apply to this organism.
Only part of this genome's gene assignments is listed here.
Class: Genetic Information Processing > Replication and repair

Genes
* pnp (PG878_13935): polyribonucleotide nucleotidyltransferase [K00962; EC 2.7.7.8]
* ruvC (PG878_06225): crossover junction endodeoxyribonuclease RuvC [K01159; EC 3.1.21.10]
* dnaG (PG878_02600): DNA primase [K02316; EC 2.7.7.101]
* polA (PG878_20100): DNA polymerase I [K02335; EC 2.7.7.7]
* dnaE (PG878_07445): DNA polymerase III subunit alpha [K02337; EC 2.7.7.7]
* dnaN (PG878_00010): DNA polymerase III subunit beta [K02338; EC 2.7.7.7]
* holA (PG878_14415): DNA polymerase III subunit delta [K02340; EC 2.7.7.7]
* dnaQ (PG878_04790): DNA polymerase III subunit epsilon [K02342; EC 2.7.7.7]
* dnaX (PG878_04870): DNA polymerase III subunit gamma/tau [K02343; EC 2.7.7.7]
* ruvB (PG878_06240): holliday junction DNA helicase RuvB [K03551; EC 5.6.2.4]
* recA (PG878_12045): recombination protein RecA [K03553]
* recX (PG878_12040): regulatory protein [K03565]
* recD (PG878_00635): exodeoxyribonuclease V alpha subunit [K03581; EC 3.1.11.5]
* recB (PG878_00630): exodeoxyribonuclease V beta subunit [K03582; EC 3.1.11.5]
* recC (PG878_00625): exodeoxyribonuclease V gamma subunit [K03583; EC 3.1.11.5]
* recO (PG878_14855): DNA repair protein RecO (recombination protein O) [K03584]
* recF (PG878_00015): DNA replication and repair protein RecF [K03629]
* recN (PG878_09100): DNA repair protein RecN (Recombination protein N) [K03631]
* recQ (PG878_06320): ATP-dependent DNA helicase RecQ [K03654; EC 5.6.2.4]
* recG (PG878_15650): ATP-dependent DNA helicase RecG [K03655; EC 5.6.2.4]
* PG878_02200: ATP-dependent helicase [K03657; EC 5.6.2.4]
* uvrD (PG878_20155): DNA helicase II [K03657; EC 5.6.2.4]
* recJ (PG878_11420): single-stranded-DNA-specific exonuclease [K07462; EC 3.1.-.-]
